Purine biosynthesis in Lachnoclostridium phytofermentans ISDg

Genome GCF_000018685.1 (Clostridia); 14 of 20 orthologous groups present.

- PurF, Glutamine phosphoribosylpyrophosphate amidotransferase (COG0034; EC 2.4.2.14): CPHY_RS01700 (WP_012198348.1, 467 aa), CPHY_RS15780 (WP_012201052.1, 478 aa)
- PurD, Phosphoribosylamine-glycine ligase (COG0151; EC 6.3.4.13): CPHY_RS17990 (WP_012201466.1, 423 aa)
- PurN, Folate-dependent phosphoribosylglycinamide formyltransferase (COG0299; EC 2.1.2.2): CPHY_RS17995 (WP_012201467.1, 207 aa)
- PurL1, Phosphoribosylformylglycinamidine (FGAM) synthase, synthetase domain (COG0046; EC 6.3.5.3): CPHY_RS17360 (WP_012201352.1, 1293 aa)
- PurL2, Phosphoribosylformylglycinamidine (FGAM) synthase, glutamine amidotransferase domain (COG0047; EC 6.3.5.3): CPHY_RS17360 (WP_012201352.1, 1293 aa)
- PurM, Phosphoribosylaminoimidazole (AIR) synthetase (COG0150; EC 6.3.3.1): CPHY_RS18000 (WP_012201468.1, 341 aa)
- PurE, Phosphoribosylcarboxyaminoimidazole (NCAIR) mutase (COG0041; EC 5.4.99.18): CPHY_RS18010 (WP_012201470.1, 168 aa)
- PurC, Phosphoribosylaminoimidazole-succinocarboxamide (SAICAR) synthase (COG0152; EC 6.3.2.6): CPHY_RS15785 (WP_012201053.1, 235 aa)
- PurB, Adenylosuccinate lyase (COG0015; EC 4.3.2.2): CPHY_RS15775 (WP_012201051.1, 477 aa)
- PurH, Phosphoribosylaminoimidazolecarboxamide formyltransferase (AICAR transformylase) (COG0138; EC 2.1.2.3): CPHY_RS03470 (WP_012198674.1, 518 aa)
- PurA, Adenylosuccinate synthase (COG0104; EC 6.3.4.4): CPHY_RS15745 (WP_012201045.1, 425 aa)
- GuaB, IMP dehydrogenase/GMP reductase (COG0516; EC 1.1.1.205): CPHY_RS17030 (WP_012201290.1, 484 aa)
- GuaA1, GMP synthase, glutamine amidotransferase domain (COG0518; EC 6.3.5.2): CPHY_RS01430 (WP_041703057.1, 511 aa)
- GuaA2, GMP synthase, PP-ATPase domain/subunit (COG0519; EC 6.3.5.2): CPHY_RS01430 (WP_041703057.1, 511 aa)
Not found in this genome: PurT (COG0027), PurU (COG0788), PurS (COG1828), PurK (COG0026), PurP (COG1759), PurO (COG3363)
